# Chloroalkane and chloroalkene degradation - Thalassococcus sp. S3
KEGG pathway thaa00625
Organism: Thalassococcus sp. S3 (Prokaryotes > Bacteria > Alphaproteobacteria > Thalassococcus)
Projected from a reference pathway through KEGG orthologs, so not all of it need apply to this organism.
Class: Metabolism > Xenobiotics biodegradation and metabolism

Reactions
1,2-Dichloroethane => 2-Chloroethanol. 1,2-Dichloroethane + H2O <=> 2-Chloroethanol + Hydrochloric acid (R05284, EC 3.8.1.5). Catalysed by haloalkane dehalogenase: CFI11_17900.
2-Chloroethanol => Chloroacetaldehyde. 2-Chloroethanol + 2 Ferricytochrome c <=> Chloroacetaldehyde + 2 Ferrocytochrome c + 2 H+ (R05285, EC 1.1.2.8). Catalysed by alcohol dehydrogenase (cytochrome c): CFI11_05175.
Chloroacetaldehyde => Chloroacetic acid. Chloroacetaldehyde + NAD+ + H2O <=> Chloroacetic acid + NADH + H+ (R05286, EC 1.2.1.3). Catalysed by aldehyde dehydrogenase (NAD+): CFI11_19175, CFI11_21365, CFI11_21475, CFI11_23620.
Chloroacetic acid => Glycolate. Chloroacetic acid + H2O <=> Glycolate + Hydrochloric acid (R05287, EC 3.8.1.2, 3.8.1.3). Catalysed by 2-haloacid dehalogenase: CFI11_05745; haloacetate dehalogenase: CFI11_09475.
trans-1,3-Dichloropropene => trans-3-Chloro-2-propene-1-ol. trans-1,3-Dichloropropene + H2O <=> trans-3-Chloro-2-propene-1-ol + Hydrochloric acid (R05367, EC 3.8.1.5). Catalysed by haloalkane dehalogenase: CFI11_17900.
trans-3-Chloro-2-propene-1-ol => trans-3-Chloroallyl aldehyde. trans-3-Chloro-2-propene-1-ol + NAD+ <=> trans-3-Chloroallyl aldehyde + NADH + H+ (R05233, EC 1.1.1.1). Catalysed by S-(hydroxymethyl)glutathione dehydrogenase / alcohol dehydrogenase: CFI11_01375; alcohol dehydrogenase, propanol-preferring: CFI11_00135.
trans-3-Chloroallyl aldehyde => trans-3-Chloroacrylic acid. trans-3-Chloroallyl aldehyde + H2O <=> trans-3-Chloroacrylic acid + 2 H+ (R05237, EC 1.2.1.3). Catalysed by aldehyde dehydrogenase (NAD+): CFI11_19175, CFI11_21365, CFI11_21475, CFI11_23620.
cis-1,3-Dichloropropene => cis-3-Chloro-2-propene-1-ol. cis-1,3-Dichloropropene + H2O <=> cis-3-Chloro-2-propene-1-ol + Hydrochloric acid (R05368, EC 3.8.1.5). Catalysed by haloalkane dehalogenase: CFI11_17900.
cis-3-Chloro-2-propene-1-ol => cis-3-Chloroallyl aldehyde. cis-3-Chloro-2-propene-1-ol + NAD+ <=> cis-3-Chloroallyl aldehyde + NADH + H+ (R05234, EC 1.1.1.1). Catalysed by S-(hydroxymethyl)glutathione dehydrogenase / alcohol dehydrogenase: CFI11_01375; alcohol dehydrogenase, propanol-preferring: CFI11_00135.
cis-3-Chloroallyl aldehyde => cis-3-Chloroacrylic acid. cis-3-Chloroallyl aldehyde + H2O <=> cis-3-Chloroacrylic acid + 2 H+ (R05238, EC 1.2.1.3). Catalysed by aldehyde dehydrogenase (NAD+): CFI11_19175, CFI11_21365, CFI11_21475, CFI11_23620.
